Nitrogen Metabolism (SMP0387477)

Organism: Escherichia coli O157:H7 str. TW14359
Category: Metabolite Pathway / Metabolic
Propagated by homology from SMP0000778

Summary
Nitrogen and nitrogen cycle play an important role in biological process for many microorganisms as catalyzing different reactions. For example, nitrate reduction is used for conversion into ammonia and denitrification, where denitrification is an important cellular respiration process. Nitrogenase enzyme in prokaryotes can fix the atmospheric nitrogen by catalyzing nitrogen fixation (i.e. reduction of nitrogen to ammonia). Nitrate can be introduced into the cytoplasm through a nitrate:nitrite antiporter NarK or a nitrate/nitrite transporter NarU. Nitrate is then reduced by a nitrate reductase resulting in the release of water, an acceptor, and a nitrite. Nitrite can also be introduced into the cytoplasm through a nitrate:nitrite antiporter NarK. Nitrite can be reduced by an NADPH-dependent nitrite reductase resulting in water, NAD, and ammonia. Nitrite can interact with a hydrogen ion and ferrocytochrome c through a cytochrome c-552 ferricytochrome resulting in the release of ferricytochrome c, water, and ammonia. Another process by which ammonia is produced is by a reversible reaction of hydroxylamine with a reduced acceptor through a hydroxylamine reductase. This results in an acceptor, water, and ammonia. Water and carbon dioxide react through a carbonate dehydratase resulting in carbamic acid. This compound reacts spontaneously with hydrogen ion resulting in the release of carbon dioxide and ammonia. Carbon dioxide can interact with water through a carbonic anhydrase resulting in hydrogen carbonate. This compound interacts with cyanate and hydrogen ion through a cyanate hydratase resulting in a carbamic acid. Ammonia can be metabolized by reacting with L-glutamine and ATP-driven glutamine synthetase resulting in ADP, phosphate, and L-glutamine. The latter compound reacts with oxoglutaric acid and hydrogen ion through an NADPH-dependent glutamate synthase resulting in the release of NADP and L-glutamic acid. L-Glutamic acid reacts with water through an NADP-specific glutamate dehydrogenase resulting in the release of oxoglutaric acid, NADPH, hydrogen ion, and ammonia.

Compounds and other labels in the diagram
an oxidized flavodoxin; a reduced flavodoxin; Carbamic acid; Cyanate; ferricytochrome c; ferrocytochrome c; L-Glutamic acid; L-Glutamine; NAD; NADH; NADP; NADPH; Nitrate; Nitrite; Nitrogen; Oxoglutaric acid

References
PMID 1999390, PMID 8905232, PMID 9278503, PMID 6308576, PMID 8355660, PMID 6373501, PMID 1673677, PMID 3326786, PMID 16738553, PMID 2882477, PMID 6134228, PMID 2858855, PMID 7934939, PMID 8265357, PMID 2200672, PMID 2543955